# DNA damage response > base excision repair (BER) > apurinic/apyrimidinic (AP) endonuclease activities > AP-endonuclease (APE2)

Organism: Avicennia marina
Source: MapMan bin assignment (PLAZA 5.0)

Genes assigned to this bin (1):
- MSTRG.23406

Identifier: 14.5.10.2
Parent bin: DNA damage response > base excision repair (BER) > apurinic/apyrimidinic (AP) endonuclease activities
